Organism: Trochodendron aralioides
Source: MapMan bin assignment (PLAZA 5.0)

Genes assigned to this bin (1):
- TAR633G0291

MapMan bin: Cell cycle organisation > DNA replication > elongation > single-stranded-DNA binding RPA complex > component RPA3
Identifier: 13.2.3.5.3
Parent bin: Cell cycle organisation > DNA replication > elongation > single-stranded-DNA binding RPA complex
